Organism: Aegilops tauschii
Source: MapMan bin assignment (PLAZA 5.0)

Synthetase (1):
AET1Gv20269300

Bifunctional synthetase and hydrolase (2):
AET2Gv20356300, AET5Gv20513100

MapMan bin: Multi-process regulation > ppGpp (hyperphosphorylated guanylate) signalling
Identifier: 27.13
Parent bin: Multi-process regulation
Child terms with annotated genes: Multi-process regulation > ppGpp (hyperphosphorylated guanylate) signalling > ppGpp synthetase (CRSH) (1); Multi-process regulation > ppGpp (hyperphosphorylated guanylate) signalling > bifunctional ppGpp synthetase and hydrolase (RSH) (2)
